Organism: Duganella alba. Proteins placed by automatic annotation (unreviewed entries).

Member: tRNA (guanine(46)-N(7))-methyltransferase (EC 2.1.1.33). Genes: trmB (GJ697_11335, A0A6L5QFH5)
  guanosine(46) in tRNA + S-adenosyl-L-methionine = N(7)-methylguanosine(46) in tRNA + S-adenosyl-L-homocysteine [RHEA:42708]

Pathway: N(7)-methylguanine-tRNA biosynthesis (trna modification) in Duganella alba.
